7,8-dihydroneopterin triphosphate biosynthesis in Bifidobacterium leontopitheci

Class: Cofactor biosynthesis. Proteins placed by automatic annotation (unreviewed entries).

Sub-pathway: 7,8-dihydroneopterin triphosphate from GTP
Step 1 of 1: GTP cyclohydrolase I (EC 3.5.4.16). Genes: folE (F7D09_0960, A0A6I1GVV2)
  GTP + H2O = 7,8-dihydroneopterin 3'-triphosphate + formate + H(+) [RHEA:17473]
